One carbon pool by folate in Aeromonas bestiarum
Subsystem of Aeromonas_bestiarum_S14_bc14__testmultiplegenomes_RAST_fbamodel_SEED_model (TheMEMOLab/SalmonMicrobialGenomeAtlas_SMGA), a genome-scale metabolic model of Aeromonas bestiarum. It holds 9 reactions and 8 genes.
The model file names no subsystems; reactions are grouped by the subsystem or pathway that their identifiers have in BiGG, VMH, KEGG or MetaCyc, so a group may be only a fragment of its pathway.

- NADP + 5-Methyltetrahydrofolate <=> NADPH + H+ + 5-10-Methylenetetrahydrofolate in the cytosol_0. 5-methyltetrahydrofolate:NADP+ oxidoreductase (EC 1.5.1.20), encoded by Aeromonas_bestiarum_S14_bc14__testmultiplegenomes.RAST.CDS.200.
- NADP + 5-10-Methylenetetrahydrofolate <=> NADPH + 5-10-Methenyltetrahydrofolate in the cytosol_0. 5,10-methylenetetrahydrofolate:NADP+ oxidoreductase (EC 1.5.1.5), encoded by Aeromonas_bestiarum_S14_bc14__testmultiplegenomes.RAST.CDS.3177.
- H2O + 5-10-Methenyltetrahydrofolate <=> H+ + 10-Formyltetrahydrofolate in the cytosol_0. 5,10-Methenyltetrahydrofolate 5-hydrolase(decyclizing) (EC 3.5.4.9), encoded by Aeromonas_bestiarum_S14_bc14__testmultiplegenomes.RAST.CDS.3177.
- 2 H+ + Tetrahydrofolate + N-Formyl-GAR <=> H2O + 5-10-Methenyltetrahydrofolate + GAR in the cytosol_0. rxn03005 (EC 2.1.2.2), encoded by Aeromonas_bestiarum_S14_bc14__testmultiplegenomes.RAST.CDS.3551.
- H2O + 5-10-Methenyltetrahydrofolate <=> H+ + 5-Formyltetrahydrofolate in the cytosol_0. S Aminomethyldihydrolipoylprotein 6S tetrahydrofolate aminomethyltransferase ammonia forming (EC 2.1.2.10), encoded by Aeromonas_bestiarum_S14_bc14__testmultiplegenomes.RAST.CDS.4059.
- ATP + 5-Formyltetrahydrofolate => ADP + Phosphate + 5-10-Methenyltetrahydrofolate in the cytosol_0. 5-Formyltetrahydrofolate cyclo-ligase (ADP-forming) (EC 6.3.3.2), encoded by Aeromonas_bestiarum_S14_bc14__testmultiplegenomes.RAST.CDS.3397.
- ATP + Formate + Tetrahydrofolate => ADP + Phosphate + 10-Formyltetrahydrofolate in the cytosol_0. Formate:tetrahydrofolate ligase (ADP-forming) (EC 6.3.4.3), encoded by Aeromonas_bestiarum_S14_bc14__testmultiplegenomes.RAST.CDS.2263.
- NADP + Tetrahydrofolate <=> NADPH + H+ + Dihydrofolate in the cytosol_0. 5,6,7,8-Tetrahydrofolate:NADP+ oxidoreductase (EC 1.5.1.3), encoded by Aeromonas_bestiarum_S14_bc14__testmultiplegenomes.RAST.CDS.311 or Aeromonas_bestiarum_S14_bc14__testmultiplegenomes.RAST.CDS.4104.
- NADP + Dihydrofolate <=> NADPH + H+ + Folate in the cytosol_0. Dihydrofolate:NADP+ oxidoreductase (EC 1.5.1.3), encoded by Aeromonas_bestiarum_S14_bc14__testmultiplegenomes.RAST.CDS.311 or Aeromonas_bestiarum_S14_bc14__testmultiplegenomes.RAST.CDS.4104.

Genes: Aeromonas_bestiarum_S14_bc14__testmultiplegenomes.RAST.CDS.200, Aeromonas_bestiarum_S14_bc14__testmultiplegenomes.RAST.CDS.3177, Aeromonas_bestiarum_S14_bc14__testmultiplegenomes.RAST.CDS.3397, Aeromonas_bestiarum_S14_bc14__testmultiplegenomes.RAST.CDS.2263, Aeromonas_bestiarum_S14_bc14__testmultiplegenomes.RAST.CDS.3551, Aeromonas_bestiarum_S14_bc14__testmultiplegenomes.RAST.CDS.4059, Aeromonas_bestiarum_S14_bc14__testmultiplegenomes.RAST.CDS.311, Aeromonas_bestiarum_S14_bc14__testmultiplegenomes.RAST.CDS.4104